Organism: Lotus japonicus
Source: MapMan bin assignment (PLAZA 5.0)

Genes assigned to this bin (5):
Lj1g0010282, Lj1g0025181, Lj1g0027131, Lj5g0000267, Lj6g0003915

MapMan bin: External stimuli response > light > UV-A/blue light > cryptochrome-mediated photoperception > cryptochrome photoreceptor (CRY)
Identifier: 26.1.2.1.1
Parent bin: External stimuli response > light > UV-A/blue light > cryptochrome-mediated photoperception
